A KEGG organism pathway
Organism: Acetobacter pasteurianus IFO 3283-07 (Prokaryotes > Bacteria > Alphaproteobacteria > Acetobacter)
Projected from a reference pathway through KEGG orthologs, so not all of it need apply to this organism.

Reactions:
  Geranylgeranyl diphosphate => Prephytoene diphosphate. 2 Geranylgeranyl diphosphate <=> Diphosphate + Prephytoene diphosphate (R02065, EC 2.5.1.32). Catalysed by 15-cis-phytoene synthase: APA07_17430.
  Prephytoene diphosphate => 15-cis-Phytoene. Prephytoene diphosphate <=> Diphosphate + 15-cis-Phytoene (R04218, EC 2.5.1.32). Catalysed by 15-cis-phytoene synthase: APA07_17430.
  Prephytoene diphosphate => 15-cis-Phytoene. Prephytoene diphosphate <=> all-trans-Phytoene + Diphosphate (R07270, EC 2.5.1.32). Catalysed by 15-cis-phytoene synthase: APA07_17430.

Compounds on the reference map, across all species:
Geranylgeranyl diphosphate; trans,trans-Farnesyl diphosphate; beta-Carotene; Prephytoene diphosphate; Presqualene diphosphate; all-trans-Phytoene; all-trans-Phytofluene; 15-cis-Phytoene; all-trans-zeta-Carotene; all-trans-Neurosporene; Lycopene; alpha-Carotene; beta-Zeacarotene; gamma-Carotene; Abscisate; Zeaxanthin; Antheraxanthin; Astaxanthin; Canthaxanthin; Capsanthin; Capsorubin; delta-Carotene; Zeinoxanthin; beta-Cryptoxanthin; Echinenone; Lutein; Neoxanthin; Neurosporaxanthin; Torulene; Violaxanthin; Strigol; Phaseic acid; 9'-cis-Neoxanthin; 9-cis-Violaxanthin; Xanthoxin; Xanthoxic acid; Abscisic aldehyde; Abscisic alcohol; 8'-Hydroxyabscisate; 9,9'-dicis-zeta-Carotene; 7,9,7',9'-tetracis-Lycopene; 1'-Hydroxy-gamma-carotene; 1'-Hydroxytorulene; 1'-Hydroxy-gamma-carotene glucoside; 1'-Hydroxy-gamma-carotene glucoside ester; 3,4-Dehydrolycopene; 3,4-Dehydrorhodopin; Anhydrorhodovibrin; Rhodovibrin; Hydroxyspirilloxanthin; Spirilloxanthin; 2-Ketospirilloxanthin; 2,2'-Diketospirilloxanthin; 3,4-Dihydroanhydrorhodovibrin; 3',4'-Dihydrorhodovibrin; 3,4,3',4'-Tetrahydrospirilloxanthin; Chloroxanthin; 3,4-Dihydrospheroidene; Demethylspheroidene; Spheroidene; Hydroxyspheroidene; Spheroidenone; Hydroxyspheroidenone; Chlorobactene; Hydroxychlorobactene; Hydroxychlorobactene glucoside; Hydroxychlorobactene glucoside ester; (2'S)-Deoxymyxol 2'-(2,4-di-O-methyl-alpha-L-fucoside); (3R,2'S)-Myxol 2'-(2,4-di-O-methyl-alpha-L-fucoside); (2'S)-Deoxymyxol 2'-alpha-L-fucoside; (3R,2'S)-Myxol 2'-alpha-L-fucoside; (3S,2'S)-4-Ketomyxol 2'-alpha-L-fucoside; Isorenieratene; 3'-Hydroxyechinenone; 3-Hydroxyechinenone; Phoenicoxanthin; Adonixanthin; Zeaxanthin diglucoside; Abscisic acid glucose ester; Dihydrophaseic acid; alpha-Cryptoxanthin; Thermocryptoxanthin; Thermozeaxanthin; Thermobiszeaxanthin; 4,4'-Diapophytoene; 4,4'-Diaponeurosporene; 4,4'-Diaponeurosporenic acid; Glucosyl-4,4'-diaponeurosporenoate; Staphyloxanthin; Rhodopinal; Rhodopinal glucoside; (2S,2'S)-Oscillol; (2S,2'S)-Oscillol 2,2'-di(alpha-L-fucoside); epsilon-Carotene; R.g.-Keto I; R.g.-Keto III; Thiothece-474; Okenone; Caloxanthin; Nostoxanthin; 7,8-Dihydro-beta-carotene; beta-Isorenieratene; Astaxanthin diester; Strigolactone ABC-rings; 5-Deoxystrigol; 7,9,9'-tricis-Neurosporene; 9,15,9'-tricis-zeta-Carotene; 15,9'-dicis-Phytofluene; 1-Hydroxy-1,2-dihydrolycopene; 4,4'-Diapolycopene; 4,4'-Diapolycopenedial; 4'-Apo-beta,psi-caroten-4'-al; 9-cis-beta-Carotene; 9-cis-10'-Apo-beta-carotenal; Carlactone; 4,4'-Diapolycopene-4,4'-dioate; Dihydroisopentenyldehydrorhodopin; Isopentenyldehydrorhodopin; Dihydrobisanhydrobacterioruberin; 1'-Hydroxy-1',2'-dihydro-beta,psi-caroten-4'-one; Bisanhydrobacterioruberin; Monoanhydrobacterioruberin; Bacterioruberin

The pathway described above: Carotenoid biosynthesis - Acetobacter pasteurianus IFO 3283-07
KEGG pathway apu00906
Class: Metabolism > Metabolism of terpenoids and polyketides

Related pathways:
  Terpenoid backbone biosynthesis
